# RNA biosynthesis > RNA polymerase III-dependent transcription > transcription factor (TFIIIa)

Organism: Coffea canephora
Source: MapMan bin assignment (PLAZA 5.0)

Genes assigned to this bin (1):
- Cc11_g07170

Identifier: 15.4.2
Parent bin: RNA biosynthesis > RNA polymerase III-dependent transcription
